# Novobiocin biosynthesis - Erwinia amylovora ATCC 49946
KEGG pathway eay00401
Organism: Erwinia amylovora ATCC 49946 (Prokaryotes > Bacteria > Enterobacteria > Erwinia)
The steps and any description are KEGG's general ones. This genome's genes are matched to them by orthology.
Class: Metabolism > Biosynthesis of other secondary metabolites

## Reactions
  L-Tyrosine <=> 3-(4-Hydroxyphenyl)pyruvate. L-Tyrosine + 2-Oxoglutarate <=> 3-(4-Hydroxyphenyl)pyruvate + L-Glutamate (R00734, EC 2.6.1.1, 2.6.1.57, 2.6.1.9). Catalysed by aspartate aminotransferase: aspC (EAM_1356); histidinol-phosphate aminotransferase: hisC (EAM_2143); aromatic-amino-acid transaminase: tyrB (EAM_0298).
  Prephenate => 3-(4-Hydroxyphenyl)pyruvate. Prephenate + NAD+ <=> 3-(4-Hydroxyphenyl)pyruvate + CO2 + NADH + H+ (R01728, EC 1.3.1.12). Catalysed by chorismate mutase / prephenate dehydrogenase: tyrA (EAM_2620).

## Compounds on the reference map, across all species
L-Tyrosine; L-Proline; Prephenate; 3-(4-Hydroxyphenyl)pyruvate; Coumermycin A1; Novobiocin; Clorobiocin; 3-Dimethylallyl-4-hydroxyphenylpyruvate; 3-Dimethylallyl-4-hydroxymandelic acid; 3-Dimethylallyl-4-hydroxybenzoate; 3-Dimethylallyl-4-hydroxybenzaldehyde; 3-Dimethylallyl-beta-hydroxy-L-tyrosyl-[pcp]; L-Tyrosyl-[pcp]; beta-Hydroxy-L-tyrosyl-[pcp]; beta-Keto-L-tyrosyl-[pcp]; 2-Hydroxy-beta-keto-L-tyrosyl-[pcp]; 3-Amino-4,7-dihydroxycoumarin; 3-Amino-4,7-dihydroxy-8-chlorocoumarin; L-Prolyl-[pcp]; Chlorobiocic acid; Novclobiocin 105; Novclobiocin 104; Novobiocic acid; Demethyldecarbamoylnovobiocin; Decarbamoylnovobiocin; 3-Methylpyrrole-2,4-dicarboxylic acid; Coumermic acid; Coumermycin D; dTDP-5-dimethyl-L-lyxose; Pyrrole-2-carbonyl-[pcp]; 8-Demethylnovobiocic acid; 5-[[(4,7-Dihydroxy-2-oxo-2H-1-benzopyran-3-yl)amino]carbonyl]-4-methyl-1H-pyrrole-3-carboxylate

## Related pathways
  Arginine and proline metabolism; Phenylalanine, tyrosine and tryptophan biosynthesis; Polyketide sugar unit biosynthesis
